EMBL GEMs Shewanella oneidensis MR 1: Alanine and Aspartate Metabolism
Organism: Shewanella oneidensis MR 1
7 reactions and 8 genes.
The model file names no subsystems; reactions are grouped by the subsystem or pathway that their identifiers have in BiGG, VMH, KEGG or MetaCyc, so a group may be only a fragment of its pathway.

reaction | equation | compartment | EC | gene rule | PMID
ALAR: Alanine racemase | L-Alanine <=> D-Alanine | cytosol | 5.1.1.1 | NP_719447.1 | -
ALATA_L: L-alanine transaminase | 2-Oxoglutarate + L-Alanine <=> L-Glutamate + Pyruvate | cytosol | 2.6.1.2 | NP_718070.1 | -
ASPTA: Aspartate transaminase | 2-Oxoglutarate + L-Aspartate <=> L-Glutamate + Oxaloacetate | cytosol | 2.6.1.1 | NP_717940.1 | -
ASPTA6: E L-alanine-alpha-keto acid aminotransferase | L-Alanine + Oxaloacetate <=> L-Aspartate + Pyruvate | cytosol | 2.6.1.12 | NP_719867.2 | -
ASNS1: Asparagine synthase (glutamine-hydrolysing) | L-Aspartate + ATP + L-Glutamine + H2O => AMP + L-Asparagine + L-Glutamate + H+ + Diphosphate | cytosol | 6.3.5.4 | NP_718348.1 or NP_718731.1 | -
ASNN: L-asparaginase | L-Asparagine + H2O => L-Aspartate + Ammonium | cytosol | 3.5.1.38 | NP_717718.2 or NP_718011.1 | -
ASNNpp: L-asparaginase | L-Asparagine + H2O => L-Aspartate + Ammonium | periplasm | 3.5.1.38 | NP_718011.1 | -